AGORA2 Streptococcus gallolyticus subsp gallolyticus ATCC BAA 2069: Inositol phosphate metabolism
Organism: Streptococcus gallolyticus subsp gallolyticus ATCC BAA 2069
6 reactions and 6 genes.

1. ATP:1D-Myo-Inositol-1, 3, 4, 6-Tetrakisphosphate 5-Phosphotransferase, EC 2.7.1.140
   ATP + myo-inositol 1,3,4,6-tetrakisphosphate(8-) -> ADP + H+ + myo-inositol 1,3,4,5,6-pentakisphosphate(10-)  (cytosol)
   Genes: FOC63_RS05055 or SGGBAA2069_RS01195
   Rhea 12720; KEGG R03478

2. myo-Inositol-hexakisphosphate 6-phosphohydrolase
   H2O + myo-inositol hexakisphosphate(12-) <-> myo-inositol 1,3,4,5,6-pentakisphosphate(10-) + phosphate  (cytosol)
   Genes: SGGBAA2069_RS07720

3. Myo-Inositol 1-Phosphatase, EC 3.1.3.25
   H2O + 1D-myo-inositol 1-phosphate(2-) -> myo-inositol + phosphate  (cytosol)
   Genes: SGGBAA2069_RS06005
   Rhea 27673; KEGG R01185; MetaNetX MNXR101570

4. Myo-Inositol 3-Phosphatase, EC 3.1.3.25
   H2O + 1D-myo-inositol 3-phosphate(2-) -> myo-inositol + phosphate  (cytosol)
   Genes: SGGBAA2069_RS06005
   Rhea 30742; KEGG R01187; MetaNetX MNXR101574

5. Myo-Inositol 4-Phosphatase, EC 3.1.3.25
   H2O + 1D-myo-inositol 4-phosphate(2-) -> myo-inositol + phosphate  (cytosol)
   Genes: SGGBAA2069_RS06005
   Rhea 30738; KEGG R01186; MetaNetX MNXR101579

6. ATP:1-phosphatidyl-1D-myo-inositol-4-phosphate 5-phosphotransferase
   ATP + 1-phosphatidyl-1D-myo-inositol 4-phosphate(3-) <-> ADP + H+ + phosphatidylinositol 4,5-bisphosphate  (cytosol)
   Genes: FOC63_RS00190 or WP_043913847.1